L-glutamate biosynthesis V

Organism: Camellia sinensis
Source: TeaCyc enzyme list, placed on PMN pathways by enzyme name (computationally predicted pathway/genome database)

Reactions in order:
1. 2 L-glutamate + 2 oxidized ferredoxin [iron-sulfur] cluster <=> 2-oxoglutarate + L-glutamine + 2 reduced ferredoxin [iron-sulfur] cluster + 2 H+ (EC 1.4.7.1; GLUTAMATE-SYNTHASE-FERREDOXIN-RXN)
   enzyme: glutamate synthase (ferredoxin), encoded by CSS0022197, CSS0044676, CSS0013560, CSS0039913

Genes (4): CSS0022197, CSS0044676, CSS0013560, CSS0039913

Identifier: PWY-4341
Pathway class: L-glutamate Biosynthesis
Evidence in the reference record: computational

Summary (from the reference record of this pathway):
Glutamate synthase (glutamine-oxoglutarate aminotransferase, GOGAT) is an important enzyme involved in ammonia (nitrogen) assimilation. Arabidopsis, like many other plants, has both NADH-dependent and Ferredoxin-dependent GOGAT (Fd-GOGAT). The ferredoxin-dependent GOGAT is the predominant form found in Arabidopsis. There are two genes in Arabidopsis encoding Fd-GOGAT. GLU1 is primarily expressed in the leaves and its expression is induced by light and sucrose, whereas GLU2 is preferentially expressed in roots. GLU1 plays a major role in assimilating the large amount of ammonia released from photorespiration and is also involved in primary nitrogen assimilation in leaves. GLU2 may be involved in primary nitrogen assimilation in roots.
